Organism: Lotus japonicus
Source: MapMan bin assignment (PLAZA 5.0)

Genes assigned to this bin (13):
Lj1g0027254, Lj2g0013687, Lj2g0027311, Lj3g0009101, Lj3g0012262, Lj3g0014808, Lj4g0017524, Lj4g0023837, Lj5g0016510, Lj5g0021849, Lj5g0025220, Lj6g0004738, LjContig00141g0003027

MapMan bin: Protein homeostasis > ubiquitin-proteasome system > ubiquitin-fold protein conjugation > ubiquitin conjugation (ubiquitylation) > ubiquitin-ligase E3 activities > U-Box E3 ligase activities > group-III ligase
Identifier: 19.2.2.1.4.2.2
Parent bin: Protein homeostasis > ubiquitin-proteasome system > ubiquitin-fold protein conjugation > ubiquitin conjugation (ubiquitylation) > ubiquitin-ligase E3 activities > U-Box E3 ligase activities
